Glutamate metabolism in Kordiimonas lacus S3 22
Subsystem of EMBL GEMs Kordiimonas lacus S3 22, a genome-scale metabolic model of Kordiimonas lacus S3 22. It holds 4 reactions and 9 genes.
The model file names no subsystems; reactions are grouped by the subsystem or pathway that their identifiers have in BiGG, VMH, KEGG or MetaCyc, so a group may be only a fragment of its pathway.

1. Glutamine synthetase (GLNS), EC 6.3.1.2
   ATP + L-Glutamate + Ammonium -> ADP + L-Glutamine + H+ + Phosphate  (cytosol)
   Genes: WP_068305669.1 or WP_068306431.1 or WP_068307105.1

2. Glutaminase (GLUN), EC 6.3.5.5
   L-Glutamine + H2O -> L-Glutamate + Ammonium  (cytosol)
   Genes: WP_068303118.1 or WP_068306749.1

3. Glutamate dehydrogenase  NAD (GLUDxi), EC 1.4.1.4
   L-Glutamate + H2O + NAD+ -> 2-Oxoglutarate + H+ + NADH + Ammonium  (cytosol)
   Genes: WP_068303840.1 or WP_068308922.1

4. Glutamate synthase (NADPH) (GLUSy), EC 1.4.1.13
   2-Oxoglutarate + L-Glutamine + H+ + NADPH -> 2 L-Glutamate + NADP+  (cytosol)
   Genes: WP_068308565.1 and WP_068308567.1